# Spipo9G0044300 targets

Organism: Spirodela polyrhiza
Source: PlantRegMap
Method: promoter scan with the factor's binding motif, no further support

Genes with the motif in their promoter (187):
Spipo0G0010900, Spipo0G0012900, Spipo0G0019000, Spipo0G0035100, Spipo0G0036200, Spipo0G0040700, Spipo0G0043300, Spipo0G0077700, Spipo0G0097200, Spipo0G0117100, Spipo0G0118400, Spipo0G0129600, Spipo0G0131200, Spipo0G0134500, Spipo0G0137100, Spipo0G0155400, Spipo0G0156700, Spipo0G0175000, Spipo0G0184000, Spipo10G0002400, Spipo10G0035500, Spipo10G0042800, Spipo10G0049800, Spipo10G0051500, Spipo10G0055200,
Spipo11G0008800, Spipo11G0015200, Spipo11G0016400, Spipo11G0025300, Spipo11G0030600, Spipo11G0048300, Spipo11G0066100, Spipo12G0006600, Spipo12G0011300, Spipo12G0030200, Spipo12G0030500, Spipo12G0030600, Spipo12G0031400, Spipo12G0035700, Spipo12G0042300, Spipo12G0047400, Spipo13G0003100, Spipo13G0029800, Spipo13G0033000, Spipo13G0049500, Spipo13G0054400, Spipo14G0009100, Spipo14G0028800, Spipo14G0029800, Spipo14G0037600,
Spipo14G0040800, Spipo14G0046400, Spipo15G0007700, Spipo15G0008900, Spipo15G0022200, Spipo15G0038400, Spipo15G0040800, Spipo16G0004900, Spipo16G0014300, Spipo16G0027200, Spipo16G0029300, Spipo16G0032100, Spipo16G0044800, Spipo17G0014300, Spipo17G0037000, Spipo17G0037100, Spipo17G0048100, Spipo18G0030500, Spipo18G0036700, Spipo18G0037300, Spipo19G0003300, Spipo19G0007100, Spipo19G0007500, Spipo19G0018500, Spipo19G0023700,
Spipo1G0002200, Spipo1G0030100, Spipo1G0050700, Spipo1G0059100, Spipo1G0059200, Spipo1G0059600, Spipo1G0061800, Spipo1G0064100, Spipo1G0077100, Spipo1G0081100, Spipo1G0081200, Spipo1G0111300, Spipo20G0001900, Spipo20G0012400, Spipo20G0013500, Spipo20G0022000, Spipo21G0008100, Spipo21G0008200, Spipo21G0008800, Spipo21G0026300, Spipo21G0034600, Spipo22G0002200, Spipo22G0005500, Spipo22G0007400, Spipo22G0007500,
Spipo22G0021900, Spipo22G0025800, Spipo23G0013100, Spipo23G0031200, Spipo23G0034500, Spipo24G0008000, Spipo24G0011100, Spipo24G0015200, Spipo24G0030600, Spipo25G0012900, Spipo26G0014500, Spipo26G0023300, Spipo27G0005100, Spipo28G0004000, Spipo29G0011200, Spipo2G0024600, Spipo2G0025000, Spipo2G0029300, Spipo2G0038400, Spipo2G0041000, Spipo2G0053400, Spipo2G0056000, Spipo2G0063000, Spipo2G0064300, Spipo2G0067200,
Spipo2G0070700, Spipo2G0071700, Spipo2G0084800, Spipo2G0086600, Spipo2G0091100, Spipo2G0092800, Spipo2G0116000, Spipo2G0116500, Spipo2G0124200, Spipo30G0006100, Spipo30G0006800, Spipo31G0008600, Spipo31G0008700, Spipo31G0013300, Spipo32G0008900, Spipo3G0002100, Spipo3G0010300, Spipo3G0048300, Spipo3G0058200, Spipo3G0066900, Spipo3G0076300, Spipo3G0099400, Spipo3G0106900, Spipo3G0109700, Spipo4G0002100,
Spipo4G0004300, Spipo4G0022100, Spipo4G0032400, Spipo4G0057800, Spipo4G0070500, Spipo4G0090000, Spipo4G0112500, Spipo5G0006800, Spipo5G0013900, Spipo5G0021400, Spipo5G0032000, Spipo5G0043800, Spipo5G0047700, Spipo5G0056200, Spipo6G0009300, Spipo6G0020100, Spipo6G0020900, Spipo6G0039400, Spipo6G0046300, Spipo6G0047500, Spipo6G0060300, Spipo7G0000900, Spipo7G0016300, Spipo7G0031700, Spipo7G0033300,
Spipo7G0043300, Spipo8G0025600, Spipo8G0036500, Spipo8G0064700, Spipo8G0065100, Spipo9G0022300, Spipo9G0031700, Spipo9G0034700, Spipo9G0034800, Spipo9G0036000, Spipo9G0042000, Spipo9G0054400
